Erg
Organism: Rattus norvegicus (translated from human by orthology)
Modification: phosphorylation
Evidence: text mining, prediction, high-throughput screens or automatic expansion of pathway diagrams; not curated as such by hand; the effect may be indirect

Proteins and sites reported downstream:
Rela: Ser535 [REACH, Sparser; PMID 21169414, 23052253, 25749044]
Yap1: Ser112 [REACH; PMID 26058078]; Ser127 [REACH; PMID 26058078]